EMBL GEMs Nostocales cyanobacterium HT 58 2: Tyrosine metabolism
Organism: Nostocales cyanobacterium HT 58 2
6 reactions and 5 genes.
The model file names no subsystems; reactions are grouped by the subsystem or pathway that their identifiers have in BiGG, VMH, KEGG or MetaCyc, so a group may be only a fragment of its pathway.

reaction | equation | compartment | EC | gene rule | PMID
34HPPOR: 4 Hydroxyphenylpyruvateoxygen oxidoreductase | 3-(4-Hydroxyphenyl)pyruvate + O2 -> CO2 + Homogentisate | cytosol | 1.13.11.27 | WP_087542095.1 | -
HGNTOR: Homogentisateoxygen 1 2 oxidoreductase  decyclizing | O2 + Homogentisate -> H+ + 4 Maleylacetoacetate | cytosol | 1.13.11.5 | WP_087542096.1 | -
MACACI: Maleylacetoacetate isomerase | 4 Maleylacetoacetate -> 4 Fumarylacetoacetate | cytosol | 5.2.1.2 | WP_087546323.1 | -
FUMAC: Fumarylacetoacetase | H2O + 4 Fumarylacetoacetate -> Acetoacetate + Fumarate + H+ | cytosol | 3.7.1.2 | WP_087542093.1 | -
5CM2HMUDI: 5 carboxymethyl 2 hydroxymuconate delta isomerase | 5-Carboxymethyl-2-hydroxymuconate -> 5-Carboxy-2-oxohept-3-enedioate | cytosol | 5.3.3.10 | - | -
HHDDI: 2-hydroxyhepta-2,4-diene-1,7-dioate isomerase | 2-Hydroxyhepta-2-4-dienedioate <-> 2-Oxohept-3-ene-1,7-dioate | cytosol | - | WP_087544992.1 | -

Genes: WP_087542095.1, WP_087542093.1, WP_087542096.1, WP_087544992.1, WP_087546323.1